Organism: Edwardsiella tarda ATCC 23685
Category: Metabolite Pathway / Metabolic
Propagated by homology from SMP0001910

Genes in the diagram
EDWATA_00980

Compounds and other labels in the diagram
Curcumin; Dihydrocurcumin; Hydrogen Ion; NADP; NADPH; Protein; Tetrahydrocurcumin

Summary
Curcumin is metabolized by being reduced through a NADPH dependent curcumin reductase resulting in a dihydrocurcumin. This compound is then reduced again through a NADPH-dependent dihydrocurcumin reductase resulting in a tetrahydrocurcumin. It is not know yet how this compound enters E.coli

Pathway: Curcumin Degradation (SMP0466345)